Tetrahydrofolate interconversion in Candidatus Viridilinea mediisalina

Class: One-carbon metabolism. Proteins placed by automatic annotation (unreviewed entries).

Member: glycine hydroxymethyltransferase (EC 2.1.2.1). Genes: glyA (CJ255_18190, A0A2A6RES9)
  (6R)-5,10-methylene-5,6,7,8-tetrahydrofolate + glycine + H2O = (6S)-5,6,7,8-tetrahydrofolate + L-serine [RHEA:15481]
Member: methylenetetrahydrofolate dehydrogenase (NADP(+)) (EC 1.5.1.5); methenyltetrahydrofolate cyclohydrolase (EC 3.5.4.9). Genes: folD (CJ255_15630, A0A2A6RGP8)
  (6R)-5,10-methylene-5,6,7,8-tetrahydrofolate + NADP(+) = (6R)-5,10-methenyltetrahydrofolate + NADPH [RHEA:22812]
  (6R)-5,10-methenyltetrahydrofolate + H2O = (6R)-10-formyltetrahydrofolate + H(+) [RHEA:23700]
